Carbohydrate-active enzymes of one genome, by CAZy family (locus or protein name [GenBank protein]).
Glycoside Hydrolases (GH) in 70 proteins; GlycosylTransferases (GT) in 52 proteins; Polysaccharide Lyases (PL) in 2 proteins; Carbohydrate Esterases (CE) in 7 proteins; Carbohydrate-Binding Modules (CBM) in 11 proteins

GH1
  NicSoilC5_31020 [BCW81083.1]
  NicSoilC5_21450 [BCW80126.1]
  NicSoilC5_15690 [BCW79550.1]
GH2
  NicSoilC5_00150 (Lacz_1) [BCW77996.1]
  NicSoilC5_25590 (Lacz_2) [BCW80540.1]
GH3
  NicSoilC5_14820 [BCW79463.1]
  NicSoilC5_20500 [BCW80031.1]
  NicSoilC5_03530 [BCW78334.1]
  NicSoilC5_02310 [BCW78212.1]
  NicSoilC5_34710 [BCW81452.1]
GH4
  NicSoilC5_14910 (CelF) [BCW79472.1]
GH10
  NicSoilC5_16840 (XynA) [BCW79665.1]
GH13
  NicSoilC5_31750 [BCW81156.1]
  NicSoilC5_35550 [BCW81536.1]
  NicSoilC5_16290 [BCW79610.1]
  NicSoilC5_35510 (TreS) [BCW81532.1]
  NicSoilC5_29610 [BCW80942.1]
  NicSoilC5_35500 (Glge1) [BCW81531.1]
  NicSoilC5_14980 (TreY) [BCW79479.1]
  NicSoilC5_24270 [BCW80408.1]
  NicSoilC5_33160 [BCW81297.1]
GH15
  NicSoilC5_25010 [BCW80482.1]
  NicSoilC5_21420 [BCW80123.1]
GH16
  NicSoilC5_27480 [BCW80729.1]
  NicSoilC5_27430 (fragment) [BCW80724.1]
  NicSoilC5_21290 [BCW80110.1]
GH25
  NicSoilC5_12880 [BCW79269.1]
GH26
  NicSoilC5_36770 [BCW81658.1]
GH29
  NicSoilC5_37260 [BCW81707.1]
GH32
  NicSoilC5_17250 [BCW79706.1]
  NicSoilC5_34150 (Levb_2) [BCW81396.1]
  NicSoilC5_04500 [BCW78431.1]
  NicSoilC5_04830 [BCW78464.1]
  NicSoilC5_04750 (Levb_1) [BCW78456.1]
GH36
  NicSoilC5_20880 (GalA) [BCW80069.1]
GH38
  NicSoilC5_36160 [BCW81597.1]
GH42
  NicSoilC5_20320 [BCW80013.1]
  NicSoilC5_04680 [BCW78449.1]
GH43
  NicSoilC5_31090 [BCW81090.1]
GH51
  NicSoilC5_30690 [BCW81050.1]
  NicSoilC5_20920 [BCW80073.1]
GH55
  NicSoilC5_30810 [BCW81062.1]
GH63
  NicSoilC5_29170 [BCW80898.1]
GH65
  NicSoilC5_32200 [BCW81201.1]
  NicSoilC5_12740 [BCW79255.1]
GH68
  NicSoilC5_33100 (SacB) [BCW81291.1]
GH76
  NicSoilC5_34160 [BCW81397.1]
GH77
  NicSoilC5_31740 [BCW81155.1]
GH78
  NicSoilC5_03590 [BCW78340.1]
  NicSoilC5_31070 [BCW81088.1]
  NicSoilC5_03540 [BCW78335.1]
GH127
  NicSoilC5_37830 [BCW81764.1]
GH159
  NicSoilC5_23780 [BCW80359.1]
GH176
  NicSoilC5_33930 [BCW81374.1]
  NicSoilC5_05300 [BCW78511.1]
GH184
  NicSoilC5_02070 [BCW78188.1]
  NicSoilC5_14130 [BCW79394.1]
GH188
  NicSoilC5_37400 [BCW81721.1]
GHnc
  NicSoilC5_34850 [BCW81466.1]
  NicSoilC5_03580 (fragment) [BCW78339.1]
  NicSoilC5_24610 [BCW80442.1]
  NicSoilC5_40620 [BCW82043.1]
  NicSoilC5_05080 [BCW78489.1]
GHnc+CBM50
  NicSoilC5_36940 [BCW81675.1]
GT1
  NicSoilC5_16790 [BCW79660.1]
GT2
  NicSoilC5_13050 [BCW79286.1]
  NicSoilC5_17410 [BCW79722.1]
  NicSoilC5_27500 [BCW80731.1]
  NicSoilC5_27510 [BCW80732.1]
  NicSoilC5_12950 [BCW79276.1]
  NicSoilC5_18300 [BCW79811.1]
  NicSoilC5_27520 [BCW80733.1]
  NicSoilC5_28070 [BCW80788.1]
  NicSoilC5_18290 (fragment) [BCW79810.1]
  NicSoilC5_16870 [BCW79668.1]
  NicSoilC5_12960 (RfaG) [BCW79277.1]
  NicSoilC5_12940 [BCW79275.1]
  NicSoilC5_12920 [BCW79273.1]
  NicSoilC5_17750 [BCW79756.1]
  NicSoilC5_06780 [BCW78659.1]
  NicSoilC5_15080 [BCW79489.1]
  NicSoilC5_23140 [BCW80295.1]
  NicSoilC5_34880 [BCW81469.1]
  NicSoilC5_12240 (Glft1) [BCW79205.1]
GT4
  NicSoilC5_18310 [BCW79812.1]
  NicSoilC5_07420 [BCW78723.1]
  NicSoilC5_06300 (fragment) [BCW78611.1]
  NicSoilC5_32600 [BCW81241.1]
  NicSoilC5_34800 [BCW81461.1]
  NicSoilC5_27630 (fragment) [BCW80744.1]
  NicSoilC5_17910 [BCW79772.1]
  NicSoilC5_41780 [BCW82159.1]
  NicSoilC5_39370 [BCW81918.1]
  NicSoilC5_33920 [BCW81373.1]
  NicSoilC5_14920 (MshA) [BCW79473.1]
GT9
  NicSoilC5_06410 [BCW78622.1]
  NicSoilC5_06420 [BCW78623.1]
  NicSoilC5_32580 [BCW81239.1]
GT20
  NicSoilC5_35600 [BCW81541.1]
GT26
  NicSoilC5_12250 [BCW79206.1]
GT26+GT2+GT2
  NicSoilC5_27670 [BCW80748.1]
GT28
  NicSoilC5_00780 (MurG) [BCW78059.1]
GT35
  NicSoilC5_35490 [BCW81530.1]
GT39
  NicSoilC5_40550 [BCW82036.1]
GT51
  NicSoilC5_21010 [BCW80082.1]
  NicSoilC5_21710 [BCW80152.1]
GT119
  NicSoilC5_17650 [BCW79746.1]
  NicSoilC5_00770 [BCW78058.1]
  NicSoilC5_28200 [BCW80801.1]
GTnc
  NicSoilC5_29490 [BCW80930.1]
  NicSoilC5_27620 [BCW80743.1]
  NicSoilC5_27440 [BCW80725.1]
  NicSoilC5_32590 [BCW81240.1]
  NicSoilC5_40430 [BCW82024.1]
PL11
  NicSoilC5_22760 (YesX) [BCW80257.1]
PL26
  NicSoilC5_22730 [BCW80254.1]
CE4
  NicSoilC5_08310 [BCW78812.1]
  NicSoilC5_22740 [BCW80255.1]
CE4+GT2
  NicSoilC5_05110 [BCW78492.1]
CE7
  NicSoilC5_20120 [BCW79993.1]
CE9
  NicSoilC5_22910 (fragment) [BCW80272.1]
CE12
  NicSoilC5_20210 [BCW80002.1]
CE14
  NicSoilC5_40200 (McA) [BCW82001.1]
CBM48+GH13
  NicSoilC5_14990 (GlgX) [BCW79480.1]
  NicSoilC5_35520 [BCW81533.1]
  NicSoilC5_35460 [BCW81527.1]
  NicSoilC5_14970 (TreZ) [BCW79478.1]
CBM50
  NicSoilC5_16610 [BCW79642.1]
  NicSoilC5_13170 [BCW79298.1]
  NicSoilC5_08220 [BCW78803.1]
  NicSoilC5_42780 [BCW82259.1]
CBM50+CBM50+CBM50+GH23
  NicSoilC5_00630 [BCW78044.1]
CBM67+GH78
  NicSoilC5_31140 [BCW81095.1]

Together, these records describe Arthrobacter sp. NicSoilC5.